One subsystem of EMBL GEMs Methylocapsa acidiphila B2, a genome-scale metabolic model of Methylocapsa acidiphila B2: 15 reactions and 12 genes.
The model file names no subsystems; reactions are grouped by the subsystem or pathway that their identifiers have in BiGG, VMH, KEGG or MetaCyc, so a group may be only a fragment of its pathway.

1. 2-aceto-2-hydroxybutanoate synthase, EC 2.2.1.6
   2-Oxobutanoate + H+ + Pyruvate → (S)-2-Aceto-2-hydroxybutanoate + CO2  (cytosol)
   Genes: WP_026608213.1 and WP_026608214.1

2. Ketol-acid reductoisomerase (2-Acetolactate), EC 1.1.1.86
   (S)-2-Aceto-2-hydroxybutanoate + H+ + NADPH ⇌ (R)-2,3-Dihydroxy-3-methylpentanoate + NADP+  (cytosol)
   Genes: WP_084143796.1

3. Dihydroxy-acid dehydratase (2,3-dihydroxy-3-methylpentanoate), EC 4.2.1.9
   (R)-2,3-Dihydroxy-3-methylpentanoate → (S)-3-Methyl-2-oxopentanoate + H2O  (cytosol)
   Genes: WP_026607722.1

4. Isoleucine transaminase, EC 2.6.1.42
   2-Oxoglutarate + L-Isoleucine ⇌ (S)-3-Methyl-2-oxopentanoate + L-Glutamate  (cytosol)
   Genes: WP_026607651.1 or WP_026607842.1 or WP_026608557.1

5. Leucine transaminase, EC 2.6.1.67
   2-Oxoglutarate + L-Leucine ⇌ 4-Methyl-2-oxopentanoate + L-Glutamate  (cytosol)
   Genes: WP_026607651.1 or WP_026608557.1

6. Leucine transaminase (irreversible), EC 2.6.1.67
   4-Methyl-2-oxopentanoate + L-Glutamate → 2-Oxoglutarate + L-Leucine  (cytosol)
   Genes: WP_026607651.1 or WP_026607842.1

7. Valine transaminase, EC 2.6.1.6
   2-Oxoglutarate + L-Valine ⇌ 3-Methyl-2-oxobutanoate + L-Glutamate  (cytosol)
   Genes: WP_026607651.1 or WP_026607842.1 or WP_026608557.1

8. 2-isopropylmalate synthase, EC 2.3.3.13
   3-Methyl-2-oxobutanoate + Acetyl-CoA + H2O → 3-Carboxy-3-hydroxy-4-methylpentanoate + CoA + H+  (cytosol)
   Genes: WP_026606519.1 or WP_026608178.1

9. 2-isopropylmalate hydratase, EC 4.2.1.33
   2-Isopropylmaleate + H2O ⇌ 3-Carboxy-3-hydroxy-4-methylpentanoate  (cytosol)
   Genes: WP_026606848.1 or (WP_026606848.1 and WP_026608478.1)

10. Acetolactate synthase, EC 2.2.1.6
   H+ + 2 Pyruvate → (S)-2-Acetolactate + CO2  (cytosol)
   Genes: WP_026608213.1 and WP_026608214.1

11. Ketol-acid reductoisomerase (2,3-dihydroxy-3-methylbutanoate), EC 1.1.1.86
   (R)-2,3-Dihydroxy-3-methylbutanoate + NADP+ ⇌ (S)-2-Acetolactate + H+ + NADPH  (cytosol)
   Genes: WP_084143796.1

12. Dihydroxy-acid dehydratase (2,3-dihydroxy-3-methylbutanoate), EC 4.2.1.9
   (R)-2,3-Dihydroxy-3-methylbutanoate → 3-Methyl-2-oxobutanoate + H2O  (cytosol)
   Genes: WP_026607722.1

13. 3-isopropylmalate dehydrogenase, EC 1.1.1.85
   3-Carboxy-2-hydroxy-4-methylpentanoate + NAD+ → 3-Carboxy-4-methyl-2-oxopentanoate + H+ + NADH  (cytosol)
   Genes: WP_026607485.1

14. 2-Oxo-4-methyl-3-carboxypentanoate decarboxylation, EC 1.1.1.85
   3-Carboxy-4-methyl-2-oxopentanoate + H+ → 4-Methyl-2-oxopentanoate + CO2  (cytosol)
   Genes: none (spontaneous)

15. 3-isopropylmalate dehydratase, EC 4.2.1.33
   3-Carboxy-2-hydroxy-4-methylpentanoate ⇌ 2-Isopropylmaleate + H2O  (cytosol)
   Genes: WP_026606848.1 or (WP_026606848.1 and WP_026608478.1)

Subsystem: Valine, leucine, and isoleucine metabolism